MapMan bin: RNA processing > organelle machinery > RNA modification > C-to-U RNA editing > PPR-type RNA editing factor activities > RNA editing factor (PPME)
Species: Lotus japonicus
Database: MapMan bin assignment (PLAZA 5.0)
Identifier: 16.11.3.3.4.58
Parent bin: RNA processing > organelle machinery > RNA modification > C-to-U RNA editing > PPR-type RNA editing factor activities

Genes assigned to this bin (1):
- Lj1g0019371
